# Vesicle trafficking > post-Golgi trafficking > clathrin coated vesicle (CCV) machinery > AP-1 trans-Golgi network cargo adaptor complex

Organism: Punica granatum
Source: MapMan bin assignment (PLAZA 5.0)

Vesicle trafficking > post-Golgi trafficking > clathrin coated vesicle (CCV) machinery > AP-1 trans-Golgi network cargo adaptor complex > large subunit gamma (AP1G) (1):
- PGR119G1498

Vesicle trafficking > post-Golgi trafficking > clathrin coated vesicle (CCV) machinery > AP-1 trans-Golgi network cargo adaptor complex > large subunit beta (AP1/2B) (1):
- PGR031G3342

Vesicle trafficking > post-Golgi trafficking > clathrin coated vesicle (CCV) machinery > AP-1 trans-Golgi network cargo adaptor complex > medium subunit mu (AP1M) (2):
PGR083G2080, PGR102G1494

Vesicle trafficking > post-Golgi trafficking > clathrin coated vesicle (CCV) machinery > AP-1 trans-Golgi network cargo adaptor complex > small subunit sigma (AP1S) (2):
- PGR042G3172
- PGR083G0483

Identifier: 22.3.1.2
Parent bin: Vesicle trafficking > post-Golgi trafficking > clathrin coated vesicle (CCV) machinery
Child terms with annotated genes: Vesicle trafficking > post-Golgi trafficking > clathrin coated vesicle (CCV) machinery > AP-1 trans-Golgi network cargo adaptor complex > large subunit gamma (AP1G) (1); Vesicle trafficking > post-Golgi trafficking > clathrin coated vesicle (CCV) machinery > AP-1 trans-Golgi network cargo adaptor complex > large subunit beta (AP1/2B) (1); Vesicle trafficking > post-Golgi trafficking > clathrin coated vesicle (CCV) machinery > AP-1 trans-Golgi network cargo adaptor complex > medium subunit mu (AP1M) (2); Vesicle trafficking > post-Golgi trafficking > clathrin coated vesicle (CCV) machinery > AP-1 trans-Golgi network cargo adaptor complex > small subunit sigma (AP1S) (2)
